A KEGG organism pathway
Organism: Penicillium oxalicum (Eukaryotes > Fungi > Ascomycetes > Eurotiomycetes)
Derived from the reference map by orthology, which does not show that the pathway is active here.
Only part of this genome's gene assignments is listed here.

Reactions
* L-Aspartate => 4-Phospho-L-aspartate. ATP + L-Aspartate <=> ADP + 4-Phospho-L-aspartate (R00480, EC 2.7.2.4). Catalysed by aspartate kinase: POX_e06337.
* Sulfate => Adenylyl sulfate. ATP + Sulfate <=> Diphosphate + Adenylyl sulfate (R00529, EC 2.7.7.4). Catalysed by sulfate adenylyltransferase: POX_g09058.

Other genes on the map
* POX_g08820: Aspartate-semialdehyde dehydrogenase [K00133; EC 1.2.1.11]

Name of this pathway: Monobactam biosynthesis - Penicillium oxalicum
KEGG pathway pou00261
Class: Metabolism > Biosynthesis of other secondary metabolites
